Organism: Actinomadura latina. Proteins placed by automatic annotation (unreviewed entries).

Sub-pathway: isopentenyl diphosphate from 1-deoxy-D-xylulose 5-phosphate
Step 1 of 6: 1-deoxy-D-xylulose-5-phosphate reductoisomerase (EC 1.1.1.267). Genes: dxr (HGB48_19540, A0A846Z570)
  2-C-methyl-D-erythritol 4-phosphate + NADP(+) = 1-deoxy-D-xylulose 5-phosphate + NADPH + H(+) [RHEA:13717]
Step 2 of 6: 2-C-methyl-D-erythritol 4-phosphate cytidylyltransferase (EC 2.7.7.60). Genes: ispD (HGB48_27115, A0A846ZAE9)
  2-C-methyl-D-erythritol 4-phosphate + CTP + H(+) = 4-CDP-2-C-methyl-D-erythritol + diphosphate [RHEA:13429]
Step 3 of 6: 4-(cytidine 5'-diphospho)-2-C-methyl-D-erythritol kinase (EC 2.7.1.148). Genes: ispE (HGB48_26870, A0A846Z676)
  4-CDP-2-C-methyl-D-erythritol + ATP = 4-CDP-2-C-methyl-D-erythritol 2-phosphate + ADP + H(+) [RHEA:18437]
Step 4 of 6: 2-C-methyl-D-erythritol 2,4-cyclodiphosphate synthase (EC 4.6.1.12). Genes: ispF (HGB48_20560, A0A846YZX6)
  4-CDP-2-C-methyl-D-erythritol 2-phosphate = 2-C-methyl-D-erythritol 2,4-cyclic diphosphate + CMP [RHEA:23864]
Step 5 of 6: (E)-4-hydroxy-3-methylbut-2-enyl-diphosphate synthase (flavodoxin) (EC 1.17.7.3). Genes: ispG (HGB48_19530, A0A846Z3W9)
  (2E)-4-hydroxy-3-methylbut-2-enyl diphosphate + oxidized [flavodoxin] + H2O + 2 H(+) = 2-C-methyl-D-erythritol 2,4-cyclic diphosphate + reduced [flavodoxin] [RHEA:43604]
Step 6 of 6: 4-hydroxy-3-methylbut-2-enyl diphosphate reductase (EC 1.17.7.4). Genes: ispH (HGB48_21710, A0A846Z258)
  dimethylallyl diphosphate + 2 oxidized [2Fe-2S]-[ferredoxin] + H2O = (2E)-4-hydroxy-3-methylbut-2-enyl diphosphate + 2 reduced [2Fe-2S]-[ferredoxin] + 2 H(+) [RHEA:24825]
  isopentenyl diphosphate + 2 oxidized [2Fe-2S]-[ferredoxin] + H2O = (2E)-4-hydroxy-3-methylbut-2-enyl diphosphate + 2 reduced [2Fe-2S]-[ferredoxin] + 2 H(+) [RHEA:24488]

Not placed at a step:
Other members. Genes: ispH (HGB48_34970, A0A846ZB15)

Pathway: isopentenyl diphosphate biosynthesis via DXP pathway (isoprenoid biosynthesis) in Actinomadura latina.
